AGORA2 Methanosphaera stadtmanae DSM 3091: Valine, leucine, and isoleucine metabolism
Organism: Methanosphaera stadtmanae DSM 3091
21 reactions and 17 genes.
Reactions are grouped by the subsystem they have in other AGORA2 strains.

1. (R)-2,3-Dihydroxy-3-methylpentanoate:NADP+ oxidoreductase, EC 1.1.1.86
   (R)-2,3-Dihydroxy-3-methylpentanoate + NADP+ <=> (R)-3-Hydroxy-3-methyl-2-oxopentanoate + H+ + NADPH  (cytoplasm)
   Genes: g.948.peg.226

2. (S)-2-Aceto-2-hydroxybutanoate isomerase, EC 1.1.1.86, 5.4.99.3
   (S)-2-Aceto-2-hydroxybutanoate <=> (R)-3-Hydroxy-3-methyl-2-oxopentanoate  (cytoplasm)
   Genes: g.948.peg.226

3. dihydroxy-acid dehydratase (2,3-dihydroxy-3-methylbutanoate), EC 4.2.1.9
   (R)-2,3-Dihydroxy-3-methylbutanoate => 3-methyl-2-oxobutanoate + H2O  (cytoplasm)
   Genes: 339860.6.1510.peg

4. 3-methyl-2-oxobutanoate synthase, EC 2.3.3.13, 4.1.3.12
   3-Carboxy-3-hydroxy-4-methylpentanoate + CoA + H+ <=> 3-methyl-2-oxobutanoate + Acetyl-CoA + H2O  (cytoplasm)
   Genes: 339860.6.196.peg

5. Valine Transaminase, EC 2.6.1.42, 2.6.1.6
   2-Oxoglutarate + L-valine <=> 3-methyl-2-oxobutanoate + L-glutamate  (cytoplasm)
   Genes: 339860.6.16_18.peg

6. Isoleucine Transaminase, EC 2.6.1.42
   2-Oxoglutarate + L-isoleucine <=> 3-methyl-2-oxopentanoate + L-glutamate  (cytoplasm)
   Genes: 339860.6.16_18.peg

7. Leucine Transaminase, EC 2.6.1.42, 2.6.1.6, 2.6.1.67
   2-Oxoglutarate + L-leucine <=> 4-methyl-2-oxopentanoate + L-glutamate  (cytoplasm)
   Genes: 339860.6.16_18.peg

8. citramalate synthase
   Acetyl-CoA + H2O + Pyruvate => (R)-2-Methylmalate + CoA + H+  (cytoplasm)
   Genes: 339860.6.1264.peg

9. (R)-2-methylmalate dehydratase
   (R)-2-Methylmalate <=> 2-Methylmaleate + H2O  (cytoplasm)
   Genes: 339860.6.1421_15.peg

10. 3-isopropylmalate/(R)-2-methylmalate dehydratase
   2-Methylmaleate + H2O <=> D-erythro-3-Methylmalate  (cytoplasm)
   Genes: 339860.6.1421_15.peg

11. (2R,3S)-3-methylmalate:NAD+ oxidoreductase
   D-erythro-3-Methylmalate + NAD+ => 2-Oxobutanoate + CO2 + NADH  (cytoplasm)
   Genes: 339860.6.1419.peg

12. (S)-2-Aceto-2-hydroxybutanoate pyruvate-lyase (carboxylating), EC 2.2.1.6
   2-Oxobutanoate + Hydroxy ethyl Thiamin diphosphate <=> (S)-2-Aceto-2-hydroxybutanoate + Thiamine diphosphate  (cytoplasm)
   Genes: 339860.6.25_7.peg or 339860.6.26_6.peg or 339860.6.27_7.peg or 339860.6.28_6.peg

13. pyruvatethiamin diphosphate acetaldehydetransferase, EC 2.2.1.6
   H+ + Pyruvate + Thiamine diphosphate => CO2 + Hydroxy ethyl Thiamin diphosphate  (cytoplasm)
   Genes: (g.948.peg.962 and g.948.peg.39) or (g.948.peg.213 and g.948.peg.380)

14. 2-Acetolactate pyruvate-lyase (carboxylating), EC 2.2.1.6
   (S)-2-Acetolactate + Thiamine diphosphate <=> Hydroxy ethyl Thiamin diphosphate + Pyruvate  (cytoplasm)
   Genes: 339860.6.25_7.peg or 339860.6.26_6.peg or 339860.6.27_7.peg or 339860.6.28_6.peg

15. Dihydroxy-acid dehydratase (2,3-dihydroxy-3-methylpentanoate), EC 4.2.1.9
   (R)-2,3-Dihydroxy-3-methylpentanoate => 3-methyl-2-oxopentanoate + H2O  (cytoplasm)
   Genes: 339860.6.1510.peg

16. 3 hydroxyisobutyrate dehydrogenase, EC 1.1.1.31
   3-hydroxy-2-methylpropanoate + NAD+ => 2-methyl-3-oxopropanoate + H+ + NADH  (cytoplasm)
   Genes: g.948.peg.1350

17. 3-isopropylmalate dehydrogenase (EC 1.1.1.85)
   3-Carboxy-2-hydroxy-4-methylpentanoate + NAD+ <=> 3-Carboxy-4-methyl-2-oxopentanoate + H+ + NADH  (cytoplasm)
   Genes: 339860.6.1419.peg

18. 2-Oxo-4-methyl-3-carboxypentanoate decarboxylation, EC 1.1.1.85
   3-Carboxy-4-methyl-2-oxopentanoate + H+ => 4-methyl-2-oxopentanoate + CO2  (cytoplasm)

19. 3-isopropylmalate dehydratase, EC 4.2.1.33
   3-Carboxy-2-hydroxy-4-methylpentanoate <=> 2-Isopropylmaleate + H2O  (cytoplasm)
   Genes: 339860.6.1420_16.peg or 339860.6.1421_15.peg

20. 2-isopropylmalate hydratase, EC 4.2.1.33
   2-Isopropylmaleate + H2O <=> 3-Carboxy-3-hydroxy-4-methylpentanoate  (cytoplasm)
   Genes: 339860.6.1420_16.peg or 339860.6.1421_15.peg

21. ketol-acid reductoisomerase (2,3-dihydroxy-3-methylbutanoate), EC 1.1.1.86
   (R)-2,3-Dihydroxy-3-methylbutanoate + NADP+ <=> (S)-2-Acetolactate + H+ + NADPH  (cytoplasm)
   Genes: g.948.peg.226

Genes: g.948.peg.226, 339860.6.1421_15.peg, 339860.6.196.peg, 339860.6.25_7.peg, 339860.6.26_6.peg, 339860.6.27_7.peg, 339860.6.28_6.peg, g.948.peg.962, g.948.peg.39, g.948.peg.213, g.948.peg.380, 339860.6.1264.peg, 339860.6.1510.peg, g.948.peg.1350, 339860.6.16_18.peg, 339860.6.1419.peg, 339860.6.1420_16.peg